phaeogem Ectocarpus subulatus: stearate biosynthesis I (animals and fungi)
Organism: Ectocarpus subulatus
4 reactions and 17 genes.

1. 3-hydroxystearoyl-dehydratase
   (3R)-3-hydroxyoctadecanoyl-CoA → (2E)-octadec-2-enoyl-CoA + H2O  (cytosol)
   Genes: (EsuBft359_6) or (EsuBft2752_4)

2. Palmitate:CoA ligase (AMP-forming)
   palmitate + CoA + ATP → palmitoyl-CoA + diphosphate + AMP  (cytosol)
   Genes: (EsuBft638_9) or (EsuBft144_20) or (EsuBft437_25) or (EsuBft3104_2 and EsuBft681_3) or (EsuBft223_10) or (EsuBft1886_4) or (EsuBft3104_2)

3. rxn07572
   malonyl-CoA + palmitoyl-CoA + H+ → 3-oxooctadecanoyl-CoA + CO2 + CoA  (cytosol)
   Genes: (EsuBft124_8) or (EsuBft566_6) or (EsuBft249_5) or (EsuBft63_20) or (EsuBft548_7) or (EsuBft656_3)

4. fatty-acid-CoA thioesterase (octadecanoate)
   stearoyl-CoA + H2O → H+ + stearate + CoA  (cytosol)
   Genes: (EsuBft4203_2) or (EsuBft78_22)

Genes: EsuBft124_8, EsuBft566_6, EsuBft249_5, EsuBft63_20, EsuBft548_7, EsuBft656_3, EsuBft359_6, EsuBft2752_4, EsuBft638_9, EsuBft144_20, EsuBft437_25, EsuBft3104_2, EsuBft681_3, EsuBft223_10, EsuBft1886_4, EsuBft4203_2, EsuBft78_22